3-deoxy-D-manno-octulosonate biosynthesis in Teichococcus rhizosphaerae

Class: Carbohydrate biosynthesis. Proteins placed by automatic annotation (unreviewed entries).

Sub-pathway: 3-deoxy-D-manno-octulosonate from D-ribulose 5-phosphate
Step 2 of 3: 3-deoxy-8-phosphooctulonate synthase (EC 2.5.1.55). Genes: kdsA (CR162_15840, A0A2C7A1N3)
  D-arabinose 5-phosphate + phosphoenolpyruvate + H2O = 3-deoxy-alpha-D-manno-2-octulosonate-8-phosphate + phosphate [RHEA:14053]
